# Protein biosynthesis > ribosome biogenesis > rRNA biosynthesis > RNA helicase (ROK1)

Organism: Lotus japonicus
Source: MapMan bin assignment (PLAZA 5.0)

Genes assigned to this bin (1):
- Lj1g0016736

Identifier: 17.1.1.6
Parent bin: Protein biosynthesis > ribosome biogenesis > rRNA biosynthesis
